A KEGG organism pathway
Organism: Shewanella frigidimarina (Prokaryotes > Bacteria > other Gammaproteobacteria > Shewanella)
Derived from the reference map by orthology, which does not show that the pathway is active here.

Reactions
* 3-Oxo-OPC8-CoA => OPC6-CoA. OPC6-CoA + Acetyl-CoA <=> CoA + 3-Oxo-OPC8-CoA (R07891, EC 2.3.1.16). Catalysed by acetyl-CoA acyltransferase: Sfri_0012, Sfri_2677.
* 3-Oxo-OPC6-CoA => OPC4-CoA. OPC4-CoA + Acetyl-CoA <=> CoA + 3-Oxo-OPC6-CoA (R07895, EC 2.3.1.16). Catalysed by acetyl-CoA acyltransferase: Sfri_0012, Sfri_2677.
* 3-Oxo-OPC4-CoA => (+)-7-Isojasmonic acid CoA. (+)-7-Isojasmonic acid CoA + Acetyl-CoA <=> CoA + 3-Oxo-OPC4-CoA (R07899, EC 2.3.1.16). Catalysed by acetyl-CoA acyltransferase: Sfri_0012, Sfri_2677.
* Phosphatidylcholine => (9Z,12Z,15Z)-Octadecatrienoic acid. Phosphatidylcholine + H2O <=> 1-Acyl-sn-glycero-3-phosphocholine + (9Z,12Z,15Z)-Octadecatrienoic acid (R07859, EC 3.1.1.4). Catalysed by phospholipase A1/A2: Sfri_3189.
* Phosphatidylcholine => (9Z,12Z,15Z)-Octadecatrienoic acid. Phosphatidylcholine + H2O <=> 2-Acyl-sn-glycero-3-phosphocholine + (9Z,12Z,15Z)-Octadecatrienoic acid (R07860, EC 3.1.1.32). Catalysed by phospholipase A1/A2: Sfri_3189.

This pathway is alpha-Linolenic acid metabolism - Shewanella frigidimarina.
KEGG pathway sfr00592
Class: Metabolism > Lipid metabolism
